A KEGG organism pathway
Organism: Ictidomys tridecemlineatus (thirteen-lined ground squirrel) (Eukaryotes > Animals > Mammals > Rodents)
Derived from the reference map by orthology, which does not show that the pathway is active here.

Interactions and regulation (reference wiring, genes placed by orthology)
  Key: -> activation, -| inhibition, => induced expression, =| repressed expression, --- binding, -+- dissociation, ..> indirect effect, -/- lost interaction, ... state change.
  Shh -| Ptch1
  Tp53 -/- Cdkn1a; Gadd45b/Gadd45g/Gadd45a; Bax; Bak1; Ddb2; Polk
  Smo -> Sufu
  Sufu -/- Gli1/Gli2/Gli3
  Gli1/Gli2/Gli3 => Bmp2/Bmp4; Hhip; Gli1; Ptch1/Ptch2; Wnt2b group (Wnt2b, Wnt2, Wnt3a, Wnt3, Wnt4, Wnt5b, Wnt5a, Wnt6, Wnt7b, Wnt7a, Wnt8a, Wnt8b, Wnt9a, Wnt9b, Wnt10a, Wnt10b, Wnt11, Wnt16, Wnt1)
  Wnt2b group -> Fzd2 group (Fzd2, Fzd3, Fzd4, Fzd8, Fzd5, Fzd6, Fzd1, Fzd7, Fzd9, Fzd10)
  Fzd2 group -> Dvl3/Dvl2/Dvl1
  Dvl3/Dvl2/Dvl1 -| Gsk3b
  Gsk3b -| Ctnnb1
  Ctnnb1 -> Tcf7 group (Tcf7, Tcf7l1, Tcf7l2, Lef1)
  Kif7 --- Sufu

Genes
  Wnt2b (101963186): protein Wnt-2b [K00182]
  Wnt2 (101972595): protein Wnt-2 [K00182]
  Wnt3a (101959887): protein Wnt-3a [K00312]
  Wnt3 (101960382): proto-oncogene Wnt-3 isoform X1 [K00312]
  Wnt4 (101959379): protein Wnt-4 [K00408]
  Wnt5b (101958982): protein Wnt-5b [K00444]
  Wnt5a (101959569): protein Wnt-5a isoform X1 [K00444]
  Wnt6 (101963721): protein Wnt-6 [K00445]
  Wnt7b (101960896): protein Wnt-7b isoform X1 [K00572]
  Wnt7a (101961040): protein Wnt-7a [K00572]
  Wnt8a (101961151): protein Wnt-8a [K00714]
  Wnt8b (101964030): protein Wnt-8b [K00714]
  Wnt9a (101963300): protein Wnt-9a [K01064]
  Wnt9b (101966718): protein Wnt-9b [K01064]
  Wnt10a (101964021): protein Wnt-10a [K01357]
  Wnt10b (101970053): protein Wnt-10b [K01357]
  Wnt11 (101960178): protein Wnt-11 isoform X1 [K01384]
  Wnt16 (101975144): protein Wnt-16 [K01558]
  Apc (101957905): adenomatous polyposis coli protein isoform X6 [K02085]
  Apc2 (101964681): adenomatous polyposis coli protein 2 [K02085]
  Ctnnb1 (101958056): catenin beta-1 isoform X1 [K02105]
  Axin1 (101978674): axin-1 isoform X1 [K02157]
  Bax (101976941): apoptosis regulator BAX isoform X1 [K02159]
  Fzd2 (101964112): frizzled-2 [K02235]
  Fzd3 (101976944): frizzled-3 isoform X1 [K02329]
  Dvl3 (101963152): segment polarity protein dishevelled homolog DVL-3 isoform X1 [K02353]
  Dvl2 (101968353): segment polarity protein dishevelled homolog DVL-2 isoform X3 [K02353]
  Dvl1 (101977696): segment polarity protein dishevelled homolog DVL-1 isoform X1 [K02353]
  Fzd4 (101956940): frizzled-4 [K02354]
  Fzd8 (101955107): frizzled-8 [K02375]
  Fzd5 (101966062): frizzled-5 [K02375]
  Fzd6 (101964140): frizzled-6 [K02376]
  Fzd1 (101955906): frizzled-1 [K02432]
  Fzd7 (101961593): frizzled-7 isoform X2 [K02432]
  Tcf7 (101967509): transcription factor 7 isoform X8 [K02620]
  Fzd9 (101967677): frizzled-9 [K02842]
  Fzd10 (101977590): frizzled-10 [K02842]
  Gsk3b (101976552): glycogen synthase kinase-3 beta isoform X1 [K03083; EC 2.7.11.26]
  Wnt1 (101970345): proto-oncogene Wnt-1 [K03209]
  Polk (101959060): DNA polymerase kappa [K03511; EC 2.7.7.7]
  Axin2 (101957727): axin-2 isoform X1 [K04385]
  Gadd45b (101962416): growth arrest and DNA damage-inducible protein GADD45 beta [K04402]
  Gadd45g (101974624): growth arrest and DNA damage-inducible protein GADD45 gamma [K04402]
  Gadd45a (101975521): growth arrest and DNA damage-inducible protein GADD45 alpha [K04402]
  Tp53 (101957738): cellular tumor antigen p53 [K04451]
  Tcf7l1 (101973298): transcription factor 7-like 1 [K04490]
  Tcf7l2 (101965611): transcription factor 7-like 2 isoform X18 [K04491]
  Lef1 (101971761): lymphoid enhancer-binding factor 1 isoform X2 [K04492]
  Bmp4 (101967332): bone morphogenetic protein 4 isoform X1 [K04662]
  Ptch1 (101970388): patched 1 [K06225]
  Smo (101965259): smoothened [K06226]
  Sufu (101971929): suppressor of fused [K06229]
  Gli3 (101977238): zinc finger protein GLI3 [K06230]
  Hhip (101978498): hedgehog interacting protein [K06231]
  Cdkn1a (101961877): cyclin-dependent kinase inhibitor 1 isoform X1 [K06625]
  Ddb2 (101976741): DNA damage-binding protein 2 isoform X2 [K10140]
  Ptch2 (101966079): patched 2 [K11101]
  Shh (101978016): sonic hedgehog [K11988]
  Bak1 (101975830): bcl-2 homologous antagonist/killer isoform X2 [K14021]
  Gli1 (101970391): zinc finger protein GLI1 [K16797]
  Gli2 (101975811): zinc finger protein GLI2 [K16798]
  Kif7 (101971179): kinesin family member 7 [K18806]
  Bmp2 (101955462): bone morphogenetic protein 2 [K21283]

This pathway is Basal cell carcinoma - Ictidomys tridecemlineatus (thirteen-lined ground squirrel).
KEGG pathway iti05217
Class: Human Diseases > Cancer: specific types
